A KEGG organism pathway
Organism: Sellimonas caecigallum (Prokaryotes > Bacteria > Clostridia > Sellimonas)
The steps and any description are KEGG's general ones. This genome's genes are matched to them by orthology.
Only part of this genome's gene assignments is listed here.

Interactions and regulation (reference wiring, genes placed by orthology):
  vanR induces expression of ACI3DM_07025 [vanY].

Genes:
  mraY (ACI3DM_02135): phospho-N-acetylmuramoyl-pentapeptide-transferase [K01000; EC 2.7.8.13]
  alr (ACI3DM_11745): alanine racemase [K01775; EC 5.1.1.1]
  ACI3DM_04070: D-alanine--D-alanine ligase [K01921; EC 6.3.2.4]
  murF (ACI3DM_04075): UDP-N-acetylmuramoyl-tripeptide--D-alanyl-D-alanine ligase [K01929; EC 6.3.2.10]
  ACI3DM_07025: M15 family metallopeptidase [K07260; EC 3.4.17.14]
  vanR (ACI3DM_04845): two-component system, OmpR family, response regulator VanR [K18349]
  vanR (ACI3DM_05615): two-component system, OmpR family, response regulator VanR [K18349]

This pathway is Vancomycin resistance - Sellimonas caecigallum.
KEGG pathway scag01502
Class: Human Diseases > Drug resistance: antimicrobial
